MapMan bin: Protein modification > phosphorylation > TKL protein kinase superfamily > protein kinase (Thaumatin)
Species: Triticum aestivum
Database: MapMan bin assignment (PLAZA 5.0)
Identifier: 18.4.1.28
Parent bin: Protein modification > phosphorylation > TKL protein kinase superfamily

Genes assigned to this bin (15):
LOC123049833 LOC123054291 LOC123057513 LOC123060076 LOC123068555 LOC123068557 LOC123073616 LOC123077064 LOC123077075 LOC123172372 TraesCS3A03G0135800 TraesCS3A03G0138000 TraesCS3B03G0182300 TraesCS3D03G0119800 TraesCS3D03G0125000
